NAD(+) biosynthesis in Vreelandella nigrificans

Class: Cofactor biosynthesis. Proteins placed by automatic annotation (unreviewed entries).

Sub-pathway: iminoaspartate from L-aspartate (oxidase route)
Step 1 of 1: L-aspartate oxidase (EC 1.4.3.16). Genes: nadB (CPA45_03315, A0A2A4HRA3)
  L-aspartate + O2 = iminosuccinate + H2O2 [RHEA:25876]

Sub-pathway: nicotinate D-ribonucleotide from nicotinate
Step 1 of 1: nicotinate phosphoribosyltransferase (EC 6.3.4.21). Genes: pncB (CPA45_18515, A0A2A4HGW1)
  5-phospho-alpha-D-ribose 1-diphosphate + nicotinate + ATP + H2O = nicotinate beta-D-ribonucleotide + ADP + phosphate + diphosphate [RHEA:36163]

Sub-pathway: quinolinate from L-kynurenine
Step 2 of 3: kynureninase (EC 3.7.1.3). Genes: kynU (CPA45_01235, A0A2A4HR31)
  3-hydroxy-L-kynurenine + H2O = 3-hydroxyanthranilate + L-alanine + H(+) [RHEA:25143]
  L-kynurenine + H2O = anthranilate + L-alanine + H(+) [RHEA:16813]

Sub-pathway: quinolinate from iminoaspartate
Step 1 of 1: quinolinate synthase (EC 2.5.1.72). Genes: nadA (CPA45_21515, A0A2A4HGU4)
  iminosuccinate + dihydroxyacetone phosphate = quinolinate + phosphate + 2 H2O + H(+) [RHEA:25888]

Sub-pathway: nicotinate D-ribonucleotide from quinolinate
Step 1 of 1: nicotinate-nucleotide diphosphorylase (carboxylating) (EC 2.4.2.19). Genes: CPA45_22085 (A0A2A4HFP4)
  nicotinate beta-D-ribonucleotide + CO2 + diphosphate = quinolinate + 5-phospho-alpha-D-ribose 1-diphosphate + 2 H(+) [RHEA:12733]

Sub-pathway: deamido-NAD(+) from nicotinate D-ribonucleotide
Step 1 of 1: nicotinate-nucleotide adenylyltransferase (EC 2.7.7.18). Genes: CPA45_20905 (A0A2A4HHV2)
  nicotinate beta-D-ribonucleotide + ATP + H(+) = deamido-NAD(+) + diphosphate [RHEA:22860]

Sub-pathway: NAD(+) from deamido-NAD(+) (L-Gln route)
Step 1 of 1: NAD(+) synthase (glutamine-hydrolyzing) (EC 6.3.5.1). Genes: nadE (CPA45_05460, A0A2A4HQU0)
  deamido-NAD(+) + L-glutamine + ATP + H2O = L-glutamate + AMP + diphosphate + NAD(+) + H(+) [RHEA:24384]
